Organism: Beta vulgaris subsp. vulgaris
Source: MapMan bin assignment (MapMan store resource 534)

Genes assigned to this bin (1):
- bv9_223610_wsrc

MapMan bin: RNA processing > RNA homeostasis > NGD No-Go Decay > Ribosome-associated Quality Control (RQC) complex > component RQC1
Identifier: 16.4.7.2.2
Parent bin: RNA processing > RNA homeostasis > NGD No-Go Decay > Ribosome-associated Quality Control (RQC) complex
